Organism: Sus scrofa

Receptors in cell-cell communication lists:
- CD44: listed by ConnectomeDB2025; inferred from the human pair; PMID 30712922
- FGFR3: listed by ConnectomeDB2025; inferred from the human pair; PMID 25260943
- P2RX4: listed by ConnectomeDB2025; inferred from the human pair; PMID 19605353
- P2RX7: listed by ConnectomeDB2025; inferred from the human pair; PMID 19605353
- TLR2: listed by ConnectomeDB2025; inferred from the human pair; PMID 16025156
- TLR4 (Toll-like receptor 4): listed by ConnectomeDB2025; inferred from the human pair; PMID 16025156

Ligand: BGN
Protein name: Biglycan (Fragments)